Pathway: Cushing syndrome - Odocoileus virginianus (white-tailed deer)
KEGG pathway ovr04934
Organism: Odocoileus virginianus (white-tailed deer) (Eukaryotes > Animals > Mammals > Artiodactyla)
Projected from a reference pathway through KEGG orthologs, so not all of it need apply to this organism.
Class: Human Diseases > Endocrine and metabolic disease

Interactions and regulation (reference wiring, genes placed by orthology)
  CRHR1/CRHR2 activates GNAS/110145035 [GNAS].
  GNAS/110145035 [GNAS] activates ADCY1 group (ADCY1, ADCY2, ADCY3, ADCY4, ADCY5, ADCY6, ADCY7, ADCY8, ADCY9).
  ADCY1 group activates 3',5'-Cyclic AMP.
  3',5'-Cyclic AMP activates PRKACB/PRKACA.
  PRKACB/PRKACA activates CACNA1C group (CACNA1C, CACNA1D, CACNA1F, CACNA1S).
  PRKACB/PRKACA activates RAP1B and CREB1 group (CREB1, ATF2, ATF4, CREB3L1, CREB3, CREB3L4, CREB3L3, CREB3L2, CREB5, ATF6B) by phosphorylation.
  RAP1B activates BRAF.
  BRAF activates MAP2K1/MAP2K2 by phosphorylation.
  MAP2K1/MAP2K2 activates MAPK3/MAPK1/110134021 [ERK] by phosphorylation.
  MAPK3/MAPK1/110134021 [ERK] activates NR4A1 by phosphorylation.
  NR4A1 induces expression of POMC.
  CREB1 group induces expression of POMC.
  The complex of MEN1 + ASH2L group (ASH2L, RBBP5, WDR5, WDR5B, KMT2A) induces expression of CDKN2C, CDKN2B, 110147455 [CDKN2A] and CDKN1B.
  110147455 [CDKN2A] inhibits the complex of CCND1 + CDK4/CDK6.
  The complex of CCND1 + CDK4/CDK6 phosphorylates RB1.
  RB1 has lost its interaction with E2F1/E2F2/E2F3.
  CDKN2B inhibits the complex of CCND1 + CDK4/CDK6.
  CDKN2C inhibits the complex of CCND1 + CDK4/CDK6.
  CDKN1B inhibits the complex of CDK2 + CCNE2/CCNE1.
  The complex of CDK2 + CCNE2/CCNE1 phosphorylates RB1.
  RASD1 has lost its interaction with GNAI1/GNAI2.
  GNAI1/GNAI2 inhibits ADCY1 group.
  Calcium cation activates CAMK2A group (CAMK2A, CAMK2D, CAMK2B, CAMK2G).
  CAMK2A group activates RAP1B.
  2,3,7,8-Tetrachlorodibenzodioxin binds the complex of AHR + AIPL1/AIP.
  The complex of AHR + ARNT induces expression of CDKN1B.
  CDKN1A inhibits the complex of CDK2 + CCNE2/CCNE1.
  USP8 activates EGFR.
  EGFR indirectly activates MAPK3/MAPK1/110134021 [ERK].
  POMC activates the complex of MRAP + MC2R.
  AGT activates AGTR1.
  AGTR1 activates GNA11/110145442 [GNAQ].
  GNA11/110145442 [GNAQ] activates PLCB2 group (PLCB2, PLCB1, PLCB3, PLCB4).
  PLCB2 group activates D-myo-Inositol 1,4,5-trisphosphate.
  D-myo-Inositol 1,4,5-trisphosphate activates ITPR1/ITPR2/ITPR3.
  MC2R activates GNAS/110145035 [GNAS].
  PRKACB/PRKACA inhibits KCNK2.
  PRKACB/PRKACA activates NR5A1, NR4A1, SP1, PBX1 and CREB1 group.
  NR5A1 induces expression of CYP17A1, STAR and NCEH1.
  CREB1 group induces expression of STAR, CYP17A1 and NCEH1.
  PBX1 induces expression of CYP17A1, STAR and NCEH1.
  SP1 induces expression of CYP17A1, STAR and NCEH1.
  NR4A1 induces expression of CYP17A1, STAR and NCEH1.
  Calcium cation inhibits KCNK2.
  WNT2B group (WNT2B, WNT2, WNT4, WNT5A, WNT5B, WNT6, WNT7A, WNT7B, WNT9B, WNT9A, WNT10B, WNT10A, WNT11, WNT16, WNT1) activates FZD1 group (FZD1, FZD2, FZD3, FZD4, FZD5, FZD8, FZD6, FZD9, FZD10).
  FZD1 group activates DVL1/DVL3/DVL2.
  DVL1/DVL3/DVL2 inhibits GSK3B.
  GSK3B inhibits the complex of APC2/APC + AXIN1/AXIN2 + CTNNB1 by phosphorylation.
  The complex of APC2/APC + AXIN1/AXIN2 + CTNNB1 activates TCF7 group (TCF7, TCF7L1, TCF7L2, LEF1).

Genes
  110141729: 3beta-hydroxy-Delta5-steroid dehydrogenase / steroid Delta-isomerase [K00070; EC 1.1.1.145, 5.3.3.1]
  WNT2B (110123523): wingless-type MMTV integration site family, member 2 [K00182]
  WNT2 (110141042): wingless-type MMTV integration site family, member 2 [K00182]
  WNT4 (110125510): wingless-type MMTV integration site family, member 4 [K00408]
  WNT5A (110134042): wingless-type MMTV integration site family, member 5 [K00444]
  WNT5B (110142011): wingless-type MMTV integration site family, member 5 [K00444]
  WNT6 (110144717): wingless-type MMTV integration site family, member 6 [K00445]
  CYP11A1 (110123287): cholesterol monooxygenase (side-chain-cleaving) [K00498; EC 1.14.15.6]
  CYP17A1 (110139799): steroid 17alpha-monooxygenase / 17alpha-hydroxyprogesterone deacetylase [K00512; EC 1.14.14.19, 1.14.14.32]
  CYP21A2 (110139433): steroid 21-monooxygenase [K00513; EC 1.14.14.16]
  WNT7A (110124174): wingless-type MMTV integration site family, member 7 [K00572]
  WNT7B (110142820): wingless-type MMTV integration site family, member 7 [K00572]
  WNT9B (110124801): wingless-type MMTV integration site family, member 9 [K01064]
  WNT9A (110140801): wingless-type MMTV integration site family, member 9 [K01064]
  WNT10B (110133191): wingless-type MMTV integration site family, member 10 [K01357]
  WNT10A (110144716): wingless-type MMTV integration site family, member 10 [K01357]
  WNT11 (110136033): wingless-type MMTV integration site family, member 11 [K01384]
  WNT16 (110143160): wingless-type MMTV integration site family, member 16 [K01558]
  FH (110138167): fumarate hydratase, class II [K01679; EC 4.2.1.2]
  APC2 (110122745): adenomatosis polyposis coli protein [K02085]
  APC (110136282): adenomatosis polyposis coli protein [K02085]
  CDK4 (110124902): cyclin-dependent kinase 4 [K02089; EC 2.7.11.22]
  CDK6 (110144851): cyclin-dependent kinase 6 [K02091; EC 2.7.11.22]
  CTNNB1 (110144888): catenin beta 1 [K02105]
  AXIN1 (110141322): axin 1 [K02157]
  CDK2 (110131479): cyclin-dependent kinase 2 [K02206; EC 2.7.11.22]
  FZD2 (110135726): frizzled 2 [K02235]
  FZD3 (110127585): frizzled 3 [K02329]
  DVL1 (110124934): segment polarity protein dishevelled [K02353]
  DVL3 (110128895): segment polarity protein dishevelled [K02353]
  DVL2 (110150191): segment polarity protein dishevelled [K02353]
  FZD4 (110149977): (RefSeq) frizzled-4 [K02354]
  FZD5 (110137365): frizzled 5/8 [K02375]
  FZD8 (110149261): frizzled 5/8 [K02375]
  FZD6 (110125180): frizzled 6 [K02376]
  FZD1 (110151455): frizzled 1/7 [K02432]
  TCF7 (110146932): transcription factor 7 [K02620]
  FZD9 (110139185): (RefSeq) frizzled-9 [K02842]
  FZD10 (110148953): (RefSeq) frizzled-10 [K02842]
  GSK3B (110142510): glycogen synthase kinase 3 beta [K03083; EC 2.7.11.26]
  WNT1 (110133189): wingless-type MMTV integration site family, member 1 [K03209]
  AGTR1 (110136810): angiotensin II receptor type 1 [K04166]
  MC2R (110150668): melanocortin 2 receptor [K04200]
  PRKACB (110135917): protein kinase A [K04345; EC 2.7.11.11]
  PRKACA (110152813): protein kinase A [K04345; EC 2.7.11.11]
  EGFR (110135620): epidermal growth factor receptor [K04361; EC 2.7.10.1]
  BRAF (110140778): B-Raf proto-oncogene serine/threonine-protein kinase [K04365; EC 2.7.11.1]
  MAP2K1 (110126920): mitogen-activated protein kinase kinase 1 [K04368; EC 2.7.12.2]
  MAP2K2 (110138343): mitogen-activated protein kinase kinase 2 [K04369; EC 2.7.12.2]
  MAPK3 (110131754): mitogen-activated protein kinase 1/3 [K04371; EC 2.7.11.24]
  110134021: mitogen-activated protein kinase 1/3 [K04371; EC 2.7.11.24]
  MAPK1 (110147721): mitogen-activated protein kinase 1/3 [K04371; EC 2.7.11.24]
  ATF4 (110130094): cyclic AMP-dependent transcription factor ATF-4 [K04374]
  AXIN2 (110126169): axin 2 [K04385]
  ATF2 (110134495): cyclic AMP-dependent transcription factor ATF-2 [K04450]
  NR4A1 (110131789): nuclear receptor subfamily 4 group A member 1 [K04465]
  TCF7L1 (110134759): transcription factor 7-like 1 [K04490]
  TCF7L2 (110128553): transcription factor 7-like 2 [K04491]
  LEF1 (110142661): lymphoid enhancer-binding factor 1 [K04492]
  CCND1 (110141465): G1/S-specific cyclin-D1 [K04503]
  CAMK2A (110132203): calcium/calmodulin-dependent protein kinase (CaM kinase) II [K04515; EC 2.7.11.17]
  CAMK2D (110142999): calcium/calmodulin-dependent protein kinase (CaM kinase) II [K04515; EC 2.7.11.17]
  CAMK2B (110143203): calcium/calmodulin-dependent protein kinase (CaM kinase) II [K04515; EC 2.7.11.17]
  CAMK2G (110151175): calcium/calmodulin-dependent protein kinase (CaM kinase) II [K04515; EC 2.7.11.17]
  CRHR1 (110129538): corticotropin releasing hormone receptor 1 [K04578]
  CRHR2 (110136671): corticotropin releasing hormone receptor 2 [K04579]
  GNAI1 (110130738): guanine nucleotide-binding protein G(i) subunit alpha [K04630]
  GNAI2 (110152227): guanine nucleotide-binding protein G(i) subunit alpha [K04630]
  GNAS (110145034): guanine nucleotide-binding protein G(s) subunit alpha [K04632]
  110145035: guanine nucleotide-binding protein G(s) subunit alpha [K04632]
  110145442: guanine nucleotide-binding protein G(q) subunit alpha [K04634]
  GNA11 (110138312): guanine nucleotide-binding protein subunit alpha-11 [K04635]
  SP1 (110138233): transcription factor Sp1 [K04684]
  CDKN2B (110147427): cyclin-dependent kinase inhibitor 2B [K04685]
  CACNA1C (110142736): voltage-dependent calcium channel L type alpha-1C [K04850]
  CACNA1D (110132544): voltage-dependent calcium channel L type alpha-1D [K04851]
  CACNA1F (110126831): voltage-dependent calcium channel L type alpha-1F [K04853]
  CACNA1G (110151042): voltage-dependent calcium channel T type alpha-1G [K04854]
  CACNA1H (110132824): voltage-dependent calcium channel T type alpha-1H [K04855]
  CACNA1I (110126968): voltage-dependent calcium channel T type alpha-1I [K04856]
  CACNA1S (110146262): voltage-dependent calcium channel L type alpha-1S [K04857]
  KCNA4 (110132559): potassium voltage-gated channel Shaker-related subfamily A member 4 [K04877]
  KCNK2 (110140708): potassium channel subfamily K member 2 [K04913]
  KCNK3 (110150763): potassium channel subfamily K member 3 [K04914]
  ITPR1 (110151444): inositol 1,4,5-triphosphate receptor type 1 [K04958]
  ITPR2 (110138844): inositol 1,4,5-triphosphate receptor type 2 [K04959]
  ITPR3 (110130147): inositol 1,4,5-triphosphate receptor type 3 [K04960]
  POMC (110122892): proopiomelanocortin [K05228]
  PLCB2 (110124038): phosphatidylinositol phospholipase C, beta [K05858; EC 3.1.4.11]
  PLCB1 (110140950): phosphatidylinositol phospholipase C, beta [K05858; EC 3.1.4.11]
  PLCB3 (110143609): phosphatidylinositol phospholipase C, beta [K05858; EC 3.1.4.11]
  PLCB4 (110145719): phosphatidylinositol phospholipase C, beta [K05858; EC 3.1.4.11]
  CREB1 (110150808): cyclic AMP-responsive element-binding protein 1 [K05870]
  RB1 (110126700): retinoblastoma-associated protein [K06618]
  E2F3 (110126238): transcription factor E2F3 [K06620]
  110147455: cyclin-dependent kinase inhibitor 2A [K06621]
  CDKN2C (110146397): cyclin-dependent kinase inhibitor 2C [K06622]
  CDKN1B (110131260): cyclin-dependent kinase inhibitor 1B [K06624]
  CDKN1A (110126257): cyclin-dependent kinase inhibitor 1A [K06625]
  CCNE2 (110124571): G1/S-specific cyclin-E1 [K06626]
  CCNE1 (110139349): G1/S-specific cyclin-E1 [K06626]
  RAP1B (110139114): Ras-related protein Rap-1B [K07836]
  RASD1 (139039090): RAS, dexamethasone-induced Ras-related protein 1 [K07843]
  ADCY1 (110151950): adenylate cyclase 1 [K08041; EC 4.6.1.1]
  ADCY2 (110132453): adenylate cyclase 2 [K08042; EC 4.6.1.1]
  ADCY3 (110122844): adenylate cyclase 3 [K08043; EC 4.6.1.1]
  ADCY4 (110129558): adenylate cyclase 4 [K08044; EC 4.6.1.1]
  ADCY5 (110142129): adenylate cyclase 5 [K08045; EC 4.6.1.1]
  ADCY6 (110133181): adenylate cyclase 6 [K08046; EC 4.6.1.1]
  ADCY7 (110150599): adenylate cyclase 7 [K08047; EC 4.6.1.1]
  ADCY8 (110125904): adenylate cyclase 8 [K08048; EC 4.6.1.1]
  ADCY9 (110151852): adenylate cyclase 9 [K08049; EC 4.6.1.1]
  NR5A1 (110123853): steroidogenic factor 1 [K08560]
  CREB5 (110136668): cyclic AMP-responsive element-binding protein 5 [K09047]
  CREB3L1 (110122636): cyclic AMP-responsive element-binding protein 3 [K09048]
  CREB3 (110129214): cyclic AMP-responsive element-binding protein 3 [K09048]
  CREB3L4 (110135673): cyclic AMP-responsive element-binding protein 3 [K09048]
  CREB3L3 (110138342): cyclic AMP-responsive element-binding protein 3 [K09048]
  CREB3L2 (110148716): cyclic AMP-responsive element-binding protein 3 [K09048]
  ATF6B (110147757): cyclic AMP-dependent transcription factor ATF-6 beta [K09049]
  AHR (110128373): aryl hydrocarbon receptor [K09093]
  ARNT (110149625): aryl hydrocarbon receptor nuclear translocator [K09097]
  KMT2A (110133004): [histone H3]-lysine4 N-trimethyltransferase MLL1 [K09186; EC 2.1.1.354]
  PBX1 (110139381): pre-B-cell leukemia transcription factor 1 [K09355]
  E2F2 (110125509): transcription factor E2F2 [K09389]
  AGT (110122350): angiotensinogen [K09821]
  USP8 (110138652): ubiquitin carboxyl-terminal hydrolase 8 [K11839; EC 3.4.19.12]
  LDLR (110137745): low-density lipoprotein receptor [K12473]
  PDE11A (110147062): dual 3',5'-cyclic-AMP and -GMP phosphodiesterase 11 [K13298; EC 3.1.4.17, 3.1.4.35]
  SCARB1 (110142251): scavenger receptor class B, member 1 [K13885]
  NCEH1 (110128701): neutral cholesterol ester hydrolase 1 [K14349; EC 3.1.1.-]
  RBBP5 (110136173): COMPASS component SWD1 [K14961]
  WDR5 (110128602): COMPASS component SWD3 [K14963]
  WDR5B (110150015): COMPASS component SWD3 [K14963]
  ASH2L (110126534): Set1/Ash2 histone methyltransferase complex subunit ASH2 [K14964]
  MEN1 (110136229): menin [K14970]
  110130503: calcium release-activated calcium channel protein 1 [K16056]
  STAR (110126536): steroidogenic acute regulatory protein, mitochondrial [K16931]
  E2F1 (110143013): transcription factor E2F1 [K17454]
  AIPL1 (110130693): AH receptor-interacting protein [K17767]
  AIP (110133675): AH receptor-interacting protein [K17767]
  PDE8A (110138284): high affinity cAMP-specific and IBMX-insensitive 3',5'-cyclic phosphodiesterase 8 [K18437; EC 3.1.4.53]
  PDE8B (110143129): high affinity cAMP-specific and IBMX-insensitive 3',5'-cyclic phosphodiesterase 8 [K18437; EC 3.1.4.53]
  MRAP (139031066): melanocortin-2 receptor accessory protein [K22398]
  ARMC5 (110137424): armadillo repeat-containing protein 5 [K22499]
